# Cytoskeleton in muscle cells - Micromonospora tulbaghiae
KEGG pathway mtua04820
Organism: Micromonospora tulbaghiae (Prokaryotes > Bacteria > Actinomycetota > Micromonospora)
Genes are placed on KEGG's reference pathway by orthology. The organism may not use every step.
Class: Cellular Processes > Cell motility

[Genes]
CSH63_25285: hypothetical protein [K06236]
CSH63_20045: phosphopyruvate hydratase [K01689; EC 4.2.1.11]
